Protein sumoylation in Parasteatoda tepidariorum

Class: Protein modification. Proteins placed by automatic annotation (unreviewed entries).

Other members. Genes: A0A2L2YP16
